A KEGG organism pathway
Organism: Cannabis sativa (hemp) (Eukaryotes > Plants > Eudicots > Hemp family)
Genes are placed on KEGG's reference pathway by orthology. The organism may not use every step.

Reaction sequence 1:
1. L-Aspartate => 4-Phospho-L-aspartate. ATP + L-Aspartate <=> ADP + 4-Phospho-L-aspartate (R00480, EC 2.7.2.4). Catalysed by aspartate kinase: 115700829, 115715268; bifunctional aspartokinase / homoserine dehydrogenase 1: 115713163.
2. 4-Phospho-L-aspartate => L-Aspartate 4-semialdehyde. L-Aspartate 4-semialdehyde + Orthophosphate + NADP+ <=> 4-Phospho-L-aspartate + NADPH + H+ (R02291, EC 1.2.1.11). Catalysed by aspartate-semialdehyde dehydrogenase: 115721821.
3. L-Aspartate 4-semialdehyde <=> L-Homoserine. L-Homoserine + NAD+ <=> L-Aspartate 4-semialdehyde + NADH + H+ (R01773, EC 1.1.1.3). Catalysed by bifunctional aspartokinase / homoserine dehydrogenase 1: 115713163. Alternatively: L-Homoserine + NADP+ <=> L-Aspartate 4-semialdehyde + NADPH + H+ (R01775, EC 1.1.1.3). Catalysed by bifunctional aspartokinase / homoserine dehydrogenase 1: 115713163.
4. L-Homoserine => O-Phospho-L-homoserine. ATP + L-Homoserine <=> ADP + O-Phospho-L-homoserine (R01771, EC 2.7.1.39). Catalysed by homoserine kinase: 115702859.
5. O-Phospho-L-homoserine => L-Threonine. O-Phospho-L-homoserine + H2O <=> L-Threonine + Orthophosphate (R01466, EC 4.2.3.1). Catalysed by threonine synthase: 115706054.

Reaction sequence 2:
1. 3-Phospho-D-glycerate <=> 3-Phosphonooxypyruvate. 3-Phospho-D-glycerate + NAD+ <=> 3-Phosphonooxypyruvate + NADH + H+ (R01513, EC 1.1.1.95). Catalysed by D-3-phosphoglycerate dehydrogenase / 2-oxoglutarate reductase: 115703006, 115711146, 115712615.
2. 3-Phosphonooxypyruvate <=> O-Phospho-L-serine. O-Phospho-L-serine + 2-Oxoglutarate <=> 3-Phosphonooxypyruvate + L-Glutamate (R04173, EC 2.6.1.52). Catalysed by phosphoserine aminotransferase: 115702620.
3. O-Phospho-L-serine => L-Serine. O-Phospho-L-serine + H2O <=> L-Serine + Orthophosphate (R00582, EC 3.1.3.3). Catalysed by phosphoserine phosphatase: 115697846.

Reaction sequence 3:
1. Choline => Betaine aldehyde. Choline + Oxygen + 2 Reduced ferredoxin + 2 H+ <=> Betaine aldehyde + 2 H2O + 2 Oxidized ferredoxin (R07409, EC 1.14.15.7). Catalysed by choline monooxygenase: 115719242.
2. Betaine aldehyde => Betaine. Betaine aldehyde + NAD+ + H2O <=> Betaine + NADH + 2 H+ (R02565, EC 1.2.1.8). Catalysed by betaine-aldehyde dehydrogenase: 115709664; aldehyde dehydrogenase family 7 member A1: 115706478. Alternatively: Betaine aldehyde + NADP+ + H2O <=> Betaine + NADPH + 2 H+ (R02566, EC 1.2.1.8). Catalysed by betaine-aldehyde dehydrogenase: 115709664; aldehyde dehydrogenase family 7 member A1: 115706478.

Reaction sequence 4:
1. Glycine + Lipoylprotein <=> [Protein]-S8-aminomethyldihydrolipoyllysine + CO2 (R03425, EC 1.4.4.2). Catalysed by glycine cleavage system P protein (glycine dehydrogenase): 115707082.
2. [Protein]-S8-aminomethyldihydrolipoyllysine + Tetrahydrofolate <=> Dihydrolipoylprotein + 5,10-Methylenetetrahydrofolate + Ammonia (R04125, EC 2.1.2.10). Catalysed by glycine cleavage system T protein (aminomethyltransferase): 115707738.
3. Dihydrolipoylprotein => Lipoylprotein. Dihydrolipoylprotein + NAD+ <=> Lipoylprotein + NADH + H+ (R03815, EC 1.8.1.4). Catalysed by dihydrolipoyl dehydrogenase: 115722255, 115722513, 115723412.
4. From the substrate of step 2: Glycine + Tetrahydrofolate => Ammonia + 5,10-Methylenetetrahydrofolate. Glycine + Tetrahydrofolate + NAD+ <=> 5,10-Methylenetetrahydrofolate + Ammonia + CO2 + NADH + H+ (R01221, EC 1.4.1.27). Catalysed by glycine cleavage system P protein (glycine dehydrogenase): 115707082; dihydrolipoyl dehydrogenase: 115722255, 115722513, 115723412; glycine cleavage system T protein (aminomethyltransferase): 115707738; glycine cleavage system H protein: 115697973, 115717243.

Reaction sequence 5 (genes listed for only part of it):
1. Betaine => N,N-Dimethylglycine. Reaction R13016. No gene is listed for this step.
2. N,N-Dimethylglycine => Sarcosine. Reaction R01564 or R01565 or R13028. No gene is listed for this step.
3. Sarcosine => Glycine. Sarcosine + H2O + Oxygen <=> Glycine + Formaldehyde + Hydrogen peroxide (R00610, EC 1.5.3.1). Catalysed by sarcosine oxidase / L-pipecolate oxidase: 115699215, 115700173.
4. Glycine <=> L-Serine. 5,10-Methylenetetrahydrofolate + Glycine + H2O <=> Tetrahydrofolate + L-Serine (R00945, EC 2.1.2.1). Catalysed by glycine hydroxymethyltransferase: 115695931, 115697435, 115699010, 115722401, 133037337.
5. L-Serine => Pyruvate. L-Serine <=> Pyruvate + Ammonia (R00220, EC 4.3.1.19). Catalysed by threonine dehydratase: 115709114.

Further reactions:
  L-Threonine <=> Glycine. L-Threonine <=> Glycine + Acetaldehyde (R00751, EC 4.1.2.48). Catalysed by threonine aldolase: 115719180, 133034907.
  Aminoacetone => Methylglyoxal. Aminoacetone + H2O + Oxygen <=> Methylglyoxal + Ammonia + Hydrogen peroxide (R02529, EC 1.4.3.21). Catalysed by primary-amine oxidase: 115704512, 115709315, 115715836, 115715965.
  Glycine <=> Glyoxylate. Glycine + 2-Oxoglutarate <=> Glyoxylate + L-Glutamate (R00372, EC 2.6.1.4, 2.6.1.44). Catalysed by alanine-glyoxylate transaminase / (R)-3-amino-2-methylpropionate-pyruvate transaminase: 115697330; alanine-glyoxylate transaminase / serine-glyoxylate transaminase / serine-pyruvate transaminase: 115699360; glutamate--glyoxylate aminotransferase: 115712801.
  Glycine <=> L-Allothreonine. L-Allothreonine <=> Glycine + Acetaldehyde (R06171, EC 4.1.2.48). Catalysed by threonine aldolase: 115719180, 133034907.
  L-Threonine => 2-Oxobutanoate. L-Threonine <=> 2-Oxobutanoate + Ammonia (R00996, EC 4.3.1.19). Catalysed by threonine dehydratase: 115709114.
  L-Serine <=> Hydroxypyruvate. L-Serine + Pyruvate <=> Hydroxypyruvate + L-Alanine (R00585, EC 2.6.1.51). Catalysed by alanine-glyoxylate transaminase / serine-glyoxylate transaminase / serine-pyruvate transaminase: 115699360.
  L-Serine <=> Glycine. L-Serine + Glyoxylate <=> Hydroxypyruvate + Glycine (R00588, EC 2.6.1.45). Catalysed by alanine-glyoxylate transaminase / serine-glyoxylate transaminase / serine-pyruvate transaminase: 115699360.
  L-Serine <=> D-Serine (R00589, EC 5.1.1.18). Catalysed by serine racemase: 115716122, 115716123.
  L-Serine => L-Tryptophan. L-Serine + Indoleglycerol phosphate <=> L-Tryptophan + D-Glyceraldehyde 3-phosphate + H2O (R02722, EC 4.2.1.20). Catalysed by tryptophan synthase alpha chain: 115715024; tryptophan synthase beta chain: 115707802, 115708000; tryptophan synthase beta chain: 115700580.
  D-Glycerate <=> Hydroxypyruvate. D-Glycerate + NAD+ <=> Hydroxypyruvate + NADH + H+ (R01388, EC 1.1.1.29, 1.1.1.81). Catalysed by glycerate dehydrogenase: 115704903, 133033282; glyoxylate/hydroxypyruvate reductase: 115704860, 115707107, 115717263, 115717954.
  D-Glycerate <=> Hydroxypyruvate. D-Glycerate + NADP+ <=> Hydroxypyruvate + NADPH + H+ (R01392, EC 1.1.1.79, 1.1.1.81). Catalysed by glyoxylate/hydroxypyruvate reductase: 115704860, 115707107, 115717263, 115717954.
  D-Glycerate => 3-Phospho-D-glycerate. ATP + D-Glycerate <=> ADP + 3-Phospho-D-glycerate (R01514, EC 2.7.1.31). Catalysed by D-glycerate 3-kinase: 115705285.
  2-Phospho-D-glycerate <=> 3-Phospho-D-glycerate (R01518, EC 5.4.2.11, 5.4.2.12). Catalysed by 2,3-bisphosphoglycerate-dependent phosphoglycerate mutase: 115702002; 2,3-bisphosphoglycerate-independent phosphoglycerate mutase: 115709987; 2,3-bisphosphoglycerate-dependent phosphoglycerate mutase: 115714576.

The pathway described above: Glycine, serine and threonine metabolism - Cannabis sativa (hemp)
KEGG pathway csav00260
Class: Metabolism > Amino acid metabolism

Serine is derived from 3-phospho-D-glycerate, an intermediate of glycolysis, and glycine is derived from serine. Threonine is an essential amino acid, which animals cannot synthesize. In bacteria and plants, threonine is derived from aspartate.

Modules complete in this genome:
  Serine biosynthesis, glycerate-3P => serine (M00020)
  Threonine biosynthesis, aspartate => homoserine => threonine (M00018)
  Betaine biosynthesis, choline => betaine (M00555)
  Glycine cleavage system (M00621)
